DNA replication in Nocardia mangyaensis

Class: Genetic information processing. Proteins placed by automatic annotation (unreviewed entries).

Member: ribonucleoside-diphosphate reductase (EC 1.17.4.1). Genes: BOX37_23070 (A0A1J0VW93), BOX37_23135 (A0A1J0VWG3)
  a 2'-deoxyribonucleoside 5'-diphosphate + [thioredoxin]-disulfide + H2O = a ribonucleoside 5'-diphosphate + [thioredoxin]-dithiol [RHEA:23252]
